AGORA2 Paeniclostridium sordellii W2975: Nucleotide interconversion
Organism: Paeniclostridium sordellii W2975
44 reactions and 32 genes.
Reactions are grouped by the subsystem they have in other AGORA2 strains.

1. 2,3-Cyclic UMP 3-nucleotidohydrolase (23PDE2), EC 3.1.4.16
   2,3-cyclic UMP(1-) + H2O => 3-UMP(2-) + H+  (cytoplasm)
   Genes: Paeniclostridium_sordellii_W2975__.RAST.CDS.1278 or Paeniclostridium_sordellii_W2975__.RAST.CDS.1277 or Paeniclostridium_sordellii_W2975__.RAST.CDS.1046

2. 2,3-Cyclic CMP 3-nucleotidohydrolase (23PDE4), EC 3.1.4.16
   2,3-Cyclic CMP + H2O => 3-cmp + H+  (cytoplasm)
   Genes: Paeniclostridium_sordellii_W2975__.RAST.CDS.1046 or Paeniclostridium_sordellii_W2975__.RAST.CDS.1278 or Paeniclostridium_sordellii_W2975__.RAST.CDS.1277

3. 2,3-Cyclic AMP 3-nucleotidohydrolase (23PDE7), EC 3.1.4.16
   2,3-Cyclic AMP + H2O => 3-AMP(2-) + H+  (cytoplasm)
   Genes: Paeniclostridium_sordellii_W2975__.RAST.CDS.1277 or Paeniclostridium_sordellii_W2975__.RAST.CDS.1278 or Paeniclostridium_sordellii_W2975__.RAST.CDS.1046

4. 2,3-Cyclic GMP 3-nucleotidohydrolase (23PDE9), EC 3.1.4.16
   2,3-Cyclic GMP + H2O => 3-GMP + H+  (cytoplasm)
   Genes: Paeniclostridium_sordellii_W2975__.RAST.CDS.1277 or Paeniclostridium_sordellii_W2975__.RAST.CDS.1278 or Paeniclostridium_sordellii_W2975__.RAST.CDS.1046

5. Adenylate Kinase (ADK1), EC 2.7.4.3
   AMP + ATP <=> 2 ADP  (cytoplasm)
   Genes: Paeniclostridium_sordellii_W2975__.RAST.CDS.1703

6. adenylate kinase (Inorganic triphosphate) (ADK2), EC 2.7.4.3
   AMP + triphosphate(5-) <=> ADP + Diphosphate  (cytoplasm)
   Genes: Paeniclostridium_sordellii_W2975__.RAST.CDS.1703

7. ADPribose Diphosphatase (ADPRDP), EC 3.6.1.13
   ADPribose + H2O => AMP + 2 H+ + alpha-D-Ribose 5-phosphate  (cytoplasm)
   Genes: Paeniclostridium_sordellii_W2975__.RAST.CDS.1484 or Paeniclostridium_sordellii_W2975__.RAST.CDS.1930

8. Adenylosuccinate Synthase (ADSS), EC 6.3.4.4
   L-aspartate + GTP + IMP => N6-(1,2-Dicarboxyethyl)-AMP + GDP + 2 H+ + phosphate  (cytoplasm)
   Genes: Paeniclostridium_sordellii_W2975__.RAST.CDS.3261

9. 3, 5-Bisphosphate Nucleotidase (BPNT), EC 3.1.3.7, 3.1.3.97
   H2O + adenosine 3,5-bismonophosphate(4-) => AMP + phosphate  (cytoplasm)

10. ATPcytidine 5-Phosphotransferase (CYTDK1), EC 2.7.1.213, 2.7.1.48
   ATP + Cytidine => ADP + CMP + H+  (cytoplasm)
   Genes: Paeniclostridium_sordellii_W2975__.RAST.CDS.1921 or Paeniclostridium_sordellii_W2975__.RAST.CDS.3032

11. cytidine kinase (GTP) (CYTDK2), EC 2.7.1.213, 2.7.1.48
   Cytidine + GTP => CMP + GDP + H+  (cytoplasm)
   Genes: Paeniclostridium_sordellii_W2975__.RAST.CDS.1921 or Paeniclostridium_sordellii_W2975__.RAST.CDS.3032

12. ITPcytidine 5-phosphotransferase (CYTDK3), EC 2.7.4.14
   Cytidine + ITP(3-) => CMP + H+ + IDP(3-)  (cytoplasm)
   Genes: Paeniclostridium_sordellii_W2975__.RAST.CDS.251

13. Cytidylate Kinase (CMP) (CYTK1), EC 2.7.4.14, 2.7.4.25
   ATP + CMP <=> ADP + CDP  (cytoplasm)
   Genes: Paeniclostridium_sordellii_W2975__.RAST.CDS.251

14. Nucleoside-Diphosphate Kinase (ATP:CDP) (NDPK3), EC 2.7.4.6
   ATP + CDP <=> ADP + CTP  (cytoplasm)

15. ribonucleoside-triphosphate reductase (CTP) (RNTR3), EC 1.17.4.2
   CTP + Reduced thioredoxin => dCTP + H2O + Oxidized thioredoxin  (cytoplasm)
   Genes: Paeniclostridium_sordellii_W2975__.RAST.CDS.1633 or Paeniclostridium_sordellii_W2975__.RAST.CDS.1644

16. Ribonucleoside-Diphosphate Reductase (CDP) (RNDR3), EC 1.17.4.1
   CDP + Reduced thioredoxin => dCDP + H2O + Oxidized thioredoxin  (cytoplasm)
   Genes: unknown gene and Paeniclostridium_sordellii_W2975__.RAST.CDS.243 and Paeniclostridium_sordellii_W2975__.RAST.CDS.244

17. Cytidylate Kinase (dCMP) (CYTK2), EC 2.7.4.13, 2.7.4.14, 2.7.4.25
   ATP + dCMP <=> ADP + dCDP  (cytoplasm)
   Genes: Paeniclostridium_sordellii_W2975__.RAST.CDS.251

18. Deoxyadenosine Deaminase (DADA), EC 3.5.4.4
   2-deoxyadenosine + H2O + H+ => Deoxyinosine + Ammonium  (cytoplasm)
   Genes: Paeniclostridium_sordellii_W2975__.RAST.CDS.632 or Paeniclostridium_sordellii_W2975__.RAST.CDS.159

19. Deoxyadenosine Kinase (DADNK), EC 2.7.1.145, 2.7.1.74, 2.7.1.76
   ATP + 2-deoxyadenosine => ADP + dAMP(2-) + H+  (cytoplasm)
   Genes: (Paeniclostridium_sordellii_W2975__.RAST.CDS.3127 or Paeniclostridium_sordellii_W2975__.RAST.CDS.3128) and (Paeniclostridium_sordellii_W2975__.RAST.CDS.3128 or Paeniclostridium_sordellii_W2975__.RAST.CDS.3127)

20. ATP:AMP Phosphotransferase Ec:2.7.4.11 (r0345)
   ATP + dAMP(2-) <=> ADP + dADP  (cytoplasm)
   Genes: Paeniclostridium_sordellii_W2975__.RAST.CDS.1703

21. guanylate kinase (GMPdATP) (GK2), EC 2.7.4.8
   dATP + GMP <=> dADP + GDP  (cytoplasm)
   Genes: Paeniclostridium_sordellii_W2975__.RAST.CDS.1992

22. Deoxyuridine Kinase (ATP:Deoxyuridine) (DURIK1), EC 2.7.1.145, 2.7.1.21
   ATP + Deoxyuridine => ADP + dUMP + H+  (cytoplasm)
   Genes: Paeniclostridium_sordellii_W2975__.RAST.CDS.3361

23. Deoxyuridine Phosphorylase (DURIPP), EC 2.4.2.1, 2.4.2.2, 2.4.2.3, 2.4.2.4
   Deoxyuridine + phosphate <=> 2-Deoxy-D-ribose 1-phosphate + uracil  (cytoplasm)
   Genes: Paeniclostridium_sordellii_W2975__.RAST.CDS.1295 or Paeniclostridium_sordellii_W2975__.RAST.CDS.1926 or Paeniclostridium_sordellii_W2975__.RAST.CDS.275 or Paeniclostridium_sordellii_W2975__.RAST.CDS.2126 or Paeniclostridium_sordellii_W2975__.RAST.CDS.2128 or Paeniclostridium_sordellii_W2975__.RAST.CDS.1925

24. IMP Dehydrogenase (IMPD), EC 1.1.1.205
   H2O + IMP + NAD+ => H+ + NADH + Xanthosine 5-phosphate  (cytoplasm)
   Genes: Paeniclostridium_sordellii_W2975__.RAST.CDS.3380 or Paeniclostridium_sordellii_W2975__.RAST.CDS.3136 or Paeniclostridium_sordellii_W2975__.RAST.CDS.837

25. GMP Synthase (GMPS2), EC 6.3.5.2
   ATP + L-glutamine + H2O + Xanthosine 5-phosphate => AMP + L-glutamate + GMP + 2 H+ + Diphosphate  (cytoplasm)
   Genes: Paeniclostridium_sordellii_W2975__.RAST.CDS.3137

26. Guanylate Kinase (GMP:ATP) (GK1), EC 2.7.4.8
   ATP + GMP <=> ADP + GDP  (cytoplasm)
   Genes: Paeniclostridium_sordellii_W2975__.RAST.CDS.1992

27. Nucleoside-Diphosphate Kinase (ATP:GDP) (NDPK1), EC 2.7.4.6
   ATP + GDP <=> ADP + GTP  (cytoplasm)

28. Nucleoside-Diphosphate Kinase (ATP:UDP) (NDPK2), EC 2.7.4.6
   ATP + UDP <=> ADP + UTP  (cytoplasm)

29. UTPcytidine 5-phosphotransferase (CYTDK4), EC 2.7.1.48
   Cytidine + UTP => CMP + H+ + UDP  (cytoplasm)
   Genes: Paeniclostridium_sordellii_W2975__.RAST.CDS.1921 or Paeniclostridium_sordellii_W2975__.RAST.CDS.3032

30. ribonucleoside-triphosphate reductase (UTP) (RNTR4), EC 1.17.4.2
   Reduced thioredoxin + UTP => dUTP + H2O + Oxidized thioredoxin  (cytoplasm)
   Genes: Paeniclostridium_sordellii_W2975__.RAST.CDS.1633 or Paeniclostridium_sordellii_W2975__.RAST.CDS.1644

31. Purine-Nucleoside Phosphorylase (Adenosine) (PUNP1), EC 2.4.2.1
   Adenosine + phosphate <=> Adenine + alpha-D-Ribose 1-phosphate  (cytoplasm)
   Genes: Paeniclostridium_sordellii_W2975__.RAST.CDS.275 or Paeniclostridium_sordellii_W2975__.RAST.CDS.1295 or Paeniclostridium_sordellii_W2975__.RAST.CDS.1926 or Paeniclostridium_sordellii_W2975__.RAST.CDS.2126

32. adenine deaminase (ADD), EC 3.5.4.2
   Adenine + H2O + H+ => Hypoxanthine + Ammonium  (cytoplasm)
   Genes: Paeniclostridium_sordellii_W2975__.RAST.CDS.2315

33. Purine-Nucleoside Phosphorylase (Xanthosine) (PUNP7), EC 2.4.2.-, 2.4.2.1
   phosphate + xanthosine <=> alpha-D-Ribose 1-phosphate + Xanthine  (cytoplasm)
   Genes: Paeniclostridium_sordellii_W2975__.RAST.CDS.2126 or Paeniclostridium_sordellii_W2975__.RAST.CDS.1295 or Paeniclostridium_sordellii_W2975__.RAST.CDS.1926 or Paeniclostridium_sordellii_W2975__.RAST.CDS.275

34. Ribonucleoside-Diphosphate Reductase (ADP) (RNDR1), EC 1.17.4.1
   ADP + Reduced thioredoxin => dADP + H2O + Oxidized thioredoxin  (cytoplasm)
   Genes: Paeniclostridium_sordellii_W2975__.RAST.CDS.244 and Paeniclostridium_sordellii_W2975__.RAST.CDS.243 and unknown gene

35. Ribonucleoside-Diphosphate Reductase (GDP) (RNDR2), EC 1.17.4.1
   GDP + Reduced thioredoxin => dGDP + H2O + Oxidized thioredoxin  (cytoplasm)
   Genes: unknown gene and Paeniclostridium_sordellii_W2975__.RAST.CDS.244 and Paeniclostridium_sordellii_W2975__.RAST.CDS.243

36. Deoxyguanylate Kinase (dGMP:ATP) (DGK1), EC 2.7.4.12, 2.7.4.13, 2.7.4.8
   ATP + dGMP <=> ADP + dGDP  (cytoplasm)
   Genes: Paeniclostridium_sordellii_W2975__.RAST.CDS.1992

37. Ribonucleoside-Diphosphate Reductase (UDP) (RNDR4), EC 1.17.4.1
   Reduced thioredoxin + UDP => dUDP + H2O + Oxidized thioredoxin  (cytoplasm)
   Genes: Paeniclostridium_sordellii_W2975__.RAST.CDS.244 and Paeniclostridium_sordellii_W2975__.RAST.CDS.243 and unknown gene

38. ribonucleoside-triphosphate reductase (ATP) (RNTR1), EC 1.17.4.2
   ATP + Reduced thioredoxin => dATP + H2O + Oxidized thioredoxin  (cytoplasm)
   Genes: Paeniclostridium_sordellii_W2975__.RAST.CDS.1633 or Paeniclostridium_sordellii_W2975__.RAST.CDS.1644

39. ribonucleoside-triphosphate reductase (GTP) (RNTR2), EC 1.17.4.2
   GTP + Reduced thioredoxin => dGTP + H2O + Oxidized thioredoxin  (cytoplasm)
   Genes: Paeniclostridium_sordellii_W2975__.RAST.CDS.1633 or Paeniclostridium_sordellii_W2975__.RAST.CDS.1644

40. Thymidine Kinase (ATP:Thymidine) (TMDK1), EC 2.7.1.145, 2.7.1.21
   ATP + Thymidine => ADP + dTMP + H+  (cytoplasm)
   Genes: Paeniclostridium_sordellii_W2975__.RAST.CDS.3361

41. DTMP Kinase (DTMPK), EC 2.7.4.12, 2.7.4.13, 2.7.4.9
   ATP + dTMP => ADP + dTDP  (cytoplasm)
   Genes: Paeniclostridium_sordellii_W2975__.RAST.CDS.3302

42. Nucleoside-Diphosphate Kinase (ATP:dTDP) (NDPK4), EC 2.7.4.6
   ATP + dTDP <=> ADP + dTTP  (cytoplasm)

43. UMP Kinase (UMPK), EC 2.7.4.14, 2.7.4.22, 2.7.4.4
   ATP + UMP <=> ADP + UDP  (cytoplasm)

44. ATP:Deoxyguanosine 5-Phosphotransferase (r0456), EC 2.7.1.113
   ATP + Deoxyguanosine => ADP + dGMP + H+  (cytoplasm)
   Genes: (Paeniclostridium_sordellii_W2975__.RAST.CDS.3127 or Paeniclostridium_sordellii_W2975__.RAST.CDS.3128) and (Paeniclostridium_sordellii_W2975__.RAST.CDS.3128 or Paeniclostridium_sordellii_W2975__.RAST.CDS.3127)